Massilia sp. SR12

Carbohydrate-active enzymes of this genome, by CAZy family (locus or protein name [GenBank protein]).
Taxonomy ID: 3228749
Lineage: cellular organisms; Bacteria; Pseudomonadati; Pseudomonadota; Betaproteobacteria; Burkholderiales; Oxalobacteraceae; Telluria group; Massilia; unclassified Massilia
Glycoside Hydrolases (GH) in 43 proteins; GlycosylTransferases (GT) in 46 proteins; Polysaccharide Lyases (PL) in 3 proteins; Carbohydrate Esterases (CE) in 6 proteins; Carbohydrate-Binding Modules (CBM) in 11 proteins

GH1
  ABT364_10010 [XLZ72274.1]
  ABT364_10815 [XLZ72427.1]
GH1+GT4
  ABT364_06470 [XLZ71607.1]
GH2
  ABT364_13360 [XLZ72915.1]
  ABT364_13415 (EbgA) [XLZ72926.1]
  ABT364_06475 [XLZ71608.1]
GH3
  ABT364_12020 [XLZ72657.1]
  ABT364_10810 [XLZ72426.1]
GH13
  ABT364_26225 [XLZ69991.1]
  ABT364_26210 [XLZ69988.1]
  ABT364_26180 [XLZ69982.1]
GH16
  ABT364_10785 [XLZ72421.1]
GH18
  ABT364_12050 (fragment) [XLZ72663.1]
GH23
  ABT364_24020 [XLZ69571.1]
  ABT364_17605 [XLZ68352.1]
  ABT364_10140 [XLZ72298.1]
  ABT364_18250 [XLZ68476.1]
GH23+CBM50
  ABT364_09035 [XLZ72088.1]
GH24
  ABT364_21600 [XLZ69106.1]
GH28
  ABT364_09365 [XLZ72151.1]
  ABT364_09345 [XLZ72147.1]
GH31
  ABT364_26195 [XLZ69985.1]
  ABT364_13330 [XLZ72910.1]
GH31+CBM32+CBM51
  ABT364_22335 [XLZ69246.1]
GH33
  ABT364_01190 [XLZ70607.1]
GH43+CBM91
  ABT364_25215 [XLZ69795.1]
GH63
  ABT364_13400 (YgjK) [XLZ72923.1]
GH73
  ABT364_03880 [XLZ71116.1]
  ABT364_27210 (FlgJ) [XLZ70183.1]
GH92
  ABT364_17525 [XLZ68337.1]
  ABT364_17520 [XLZ68336.1]
  ABT364_13340 [XLZ73148.1]
GH97
  ABT364_10370 [XLZ72340.1]
GH102
  ABT364_15535 [XLZ67956.1]
GH103
  ABT364_11615 (MltB) [XLZ72578.1]
GH105
  ABT364_25195 [XLZ69791.1]
GH109
  ABT364_22345 [XLZ69248.1]
GT1
  ABT364_18270 [XLZ68480.1]
  ABT364_05020 (fragment) [XLZ71332.1]
GT2
  ABT364_21045 [XLZ69013.1]
  ABT364_25350 [XLZ69821.1]
  ABT364_21030 [XLZ69010.1]
  ABT364_01965 [XLZ70757.1]
  ABT364_18405 [XLZ68507.1]
  ABT364_25735 [XLZ69896.1]
  ABT364_25325 [XLZ69816.1]
  ABT364_01975 [XLZ70759.1]
  ABT364_07735 [XLZ71852.1]
GT2+GT4
  ABT364_05990 [XLZ71518.1]
GT4
  ABT364_11270 [XLZ72513.1]
  ABT364_23245 [XLZ69420.1]
  ABT364_05980 [XLZ71516.1]
  ABT364_11285 (fragment) [XLZ72516.1]
  ABT364_18160 [XLZ73174.1]
  ABT364_09140 (SenB) [XLZ72108.1]
  ABT364_11295 [XLZ72518.1]
  ABT364_18400 [XLZ68506.1]
  ABT364_18155 [XLZ68459.1]
  ABT364_18170 [XLZ68461.1]
  ABT364_21020 [XLZ69008.1]
GT4+GT4+GT4
  ABT364_25360 [XLZ69823.1]
GT9
  ABT364_25600 (WaaF) [XLZ69869.1]
  ABT364_24440 (WaaC) [XLZ69652.1]
GT19
  ABT364_04490 (LpxB) [XLZ71228.1]
GT28
  ABT364_13935 (MurG) [XLZ73151.1]
GT30
  ABT364_24445 (WaaA) [XLZ69653.1]
GT41
  ABT364_21055 [XLZ69015.1]
GT51
  ABT364_06890 [XLZ71690.1]
  ABT364_16725 [XLZ73168.1]
  ABT364_24260 (MtgA) [XLZ69617.1]
GT84+GH189+GH94
  ABT364_17240 [XLZ73171.1]
GT104
  ABT364_02270 (EarP) [XLZ70810.1]
GT119
  ABT364_13940 (FtsW) [XLZ73028.1]
  ABT364_15115 (RodA) [XLZ67889.1]
  ABT364_05615 (RodA) [XLZ71445.1]
  ABT364_05885 (RodA) [XLZ71498.1]
GT121+GT9
  ABT364_25595 [XLZ69868.1]
GTnc
  ABT364_18350 [XLZ68496.1]
  ABT364_18180 [XLZ68463.1]
  ABT364_21050 [XLZ69014.1]
PL1
  ABT364_20440 [XLZ68897.1]
PL15
  ABT364_11310 [XLZ72521.1]
CE4
  ABT364_13795 (PuuE) [XLZ73001.1]
CE8
  ABT364_09350 [XLZ72148.1]
CE9
  ABT364_11995 (NagA) [XLZ72652.1]
  ABT364_22310 [XLZ73200.1]
CE11
  ABT364_13890 (LpxC) [XLZ73020.1]
CE12+PL1
  ABT364_25220 [XLZ69796.1]
CBM5+GH18
  ABT364_19860 [XLZ68786.1]
  ABT364_19870 [XLZ68788.1]
CBM5+GH19
  ABT364_19855 [XLZ68785.1]
CBM48+GH13
  ABT364_26215 [XLZ69989.1]
CBM50
  ABT364_14960 [XLZ67859.1]
  ABT364_00400 [XLZ70458.1]
CBMnc
  ABT364_13370 [XLZ72917.1]